# Protein biosynthesis > organelle machinery > mitochondrial ribosome > large ribosomal subunit proteome > component mtRPL6

Organism: Cenchrus purpureus
Source: MapMan bin assignment (PLAZA 5.0)

Genes assigned to this bin (3):
- GWHGAORA020094
- GWHGAORA050516
- GWHGAORA020074

Identifier: 17.7.1.1.7
Parent bin: Protein biosynthesis > organelle machinery > mitochondrial ribosome > large ribosomal subunit proteome
